7,8-dihydroneopterin triphosphate biosynthesis in Vibrio tapetis subsp. tapetis

Class: Cofactor biosynthesis. Proteins placed by automatic annotation (unreviewed entries).

Sub-pathway: 7,8-dihydroneopterin triphosphate from GTP
Step 1 of 1: GTP cyclohydrolase I (EC 3.5.4.16). Genes: folE (VTAP4600_B1133, A0A2N8ZLF6)
  GTP + H2O = 7,8-dihydroneopterin 3'-triphosphate + formate + H(+) [RHEA:17473]
